Organism: Mus musculus

Function:
Hyperpolarization-activated ion channel with very slow activation and inactivation exhibiting weak selectivity for potassium over sodium ions. Contributes to the native pacemaker currents in heart (If) that regulate the rhythm of heart beat. May contribute to the native pacemaker currents in neurons (Ih) (By similarity). May mediate responses to sour stimuli.

Transport:
Sodium: Extracellular Space => Cardiomyocyte, Cytosol; Potassium: Extracellular Space <= Cardiomyocyte, Cytosol; transporter in Cardiomyocyte, Cell Membrane

Enzyme or complex: Funny channel (If) (Potassium/sodium hyperpolarization-activated cyclic nucleotide-gated channel 4, Hcn4, UniProt O70507)